EMBL GEMs Cystobacter fuscus DSM 2262: Valine, leucine, and isoleucine metabolism
Organism: Cystobacter fuscus DSM 2262
19 reactions and 17 genes.
The model file names no subsystems; reactions are grouped by the subsystem or pathway that their identifiers have in BiGG, VMH, KEGG or MetaCyc, so a group may be only a fragment of its pathway.

1. 3-hydroxyisobutyryl-CoA hydrolase, EC 3.1.2.4
   H2O + (S)-3-Hydroxyisobutyryl-CoA -> CoA + H+ + 3-Hydroxy-2-methylpropanoate  (cytosol)

2. 3-hydroxyisobutyrate dehydrogenase, EC 1.1.1.35
   NAD+ + 3-Hydroxy-2-methylpropanoate -> H+ + NADH + (S)-Methylmalonate semialdehyde  (cytosol)

3. Acetolactate synthase, EC 2.2.1.6
   H+ + 2 Pyruvate -> (S)-2-Acetolactate + CO2  (cytosol)
   Genes: (WP_002622352.1 and WP_002622353.1) or (WP_002622353.1 and WP_002629833.1) or (WP_002622353.1 and WP_002631575.1)

4. Ketol-acid reductoisomerase (2,3-dihydroxy-3-methylbutanoate), EC 1.1.1.86
   (R)-2,3-Dihydroxy-3-methylbutanoate + NADP+ <-> (S)-2-Acetolactate + H+ + NADPH  (cytosol)
   Genes: WP_002622360.1

5. Acyl CoA dehydrogenase  isobutyryl CoA, EC 1.3.99.2
   O2 + 2 Isobutyryl-CoA -> 2 H2O + 2 2-Methylprop-2-enoyl-CoA  (cytosol)
   Genes: WP_002628226.1 or WP_002632364.1

6. Dihydroxy-acid dehydratase (2,3-dihydroxy-3-methylbutanoate), EC 4.2.1.9
   (R)-2,3-Dihydroxy-3-methylbutanoate -> 3-Methyl-2-oxobutanoate + H2O  (cytosol)
   Genes: WP_002622011.1 or WP_002622359.1

7. 2-isopropylmalate synthase, EC 2.3.3.13
   3-Methyl-2-oxobutanoate + Acetyl-CoA + H2O -> 3-Carboxy-3-hydroxy-4-methylpentanoate + CoA + H+  (cytosol)
   Genes: WP_002622355.1

8. 2-isopropylmalate hydratase, EC 4.2.1.33
   2-Isopropylmaleate + H2O <-> 3-Carboxy-3-hydroxy-4-methylpentanoate  (cytosol)
   Genes: WP_002622356.1 and WP_020917770.1

9. Valine transaminase, EC 2.6.1.6
   2-Oxoglutarate + L-Valine <-> 3-Methyl-2-oxobutanoate + L-Glutamate  (cytosol)
   Genes: WP_002622354.1 or WP_043428721.1

10. Isoleucine transaminase, EC 2.6.1.42
   2-Oxoglutarate + L-Isoleucine <-> (S)-3-Methyl-2-oxopentanoate + L-Glutamate  (cytosol)
   Genes: WP_002622354.1 or WP_043428721.1

11. Leucine transaminase, EC 2.6.1.67
   2-Oxoglutarate + L-Leucine <-> 4-Methyl-2-oxopentanoate + L-Glutamate  (cytosol)
   Genes: WP_043428721.1

12. Leucine transaminase (irreversible), EC 2.6.1.67
   4-Methyl-2-oxopentanoate + L-Glutamate -> 2-Oxoglutarate + L-Leucine  (cytosol)
   Genes: WP_002622354.1

13. 3-isopropylmalate dehydrogenase, EC 1.1.1.85
   3-Carboxy-2-hydroxy-4-methylpentanoate + NAD+ -> 3-Carboxy-4-methyl-2-oxopentanoate + H+ + NADH  (cytosol)
   Genes: WP_002622358.1

14. 2-Oxo-4-methyl-3-carboxypentanoate decarboxylation, EC 1.1.1.85
   3-Carboxy-4-methyl-2-oxopentanoate + H+ -> 4-Methyl-2-oxopentanoate + CO2  (cytosol)
   Genes: none (spontaneous)

15. 3-isopropylmalate dehydratase, EC 4.2.1.33
   3-Carboxy-2-hydroxy-4-methylpentanoate <-> 2-Isopropylmaleate + H2O  (cytosol)
   Genes: WP_002622356.1 and WP_020917770.1

16. L-threonine deaminase, EC 4.3.1.19
   L-Threonine -> 2-Oxobutanoate + Ammonium  (cytosol)
   Genes: WP_002629949.1 or WP_002631372.1

17. 2-aceto-2-hydroxybutanoate synthase, EC 2.2.1.6
   2-Oxobutanoate + H+ + Pyruvate -> (S)-2-Aceto-2-hydroxybutanoate + CO2  (cytosol)
   Genes: (WP_002622352.1 and WP_002622353.1) or (WP_002622353.1 and WP_002629833.1)

18. Ketol-acid reductoisomerase (2-Acetolactate), EC 1.1.1.86
   (S)-2-Aceto-2-hydroxybutanoate + H+ + NADPH <-> (R)-2,3-Dihydroxy-3-methylpentanoate + NADP+  (cytosol)
   Genes: WP_002622360.1

19. Dihydroxy-acid dehydratase (2,3-dihydroxy-3-methylpentanoate), EC 4.2.1.9
   (R)-2,3-Dihydroxy-3-methylpentanoate -> (S)-3-Methyl-2-oxopentanoate + H2O  (cytosol)
   Genes: WP_002622011.1 or WP_002622359.1

Genes: WP_002622352.1, WP_002622353.1, WP_002629833.1, WP_002631575.1, WP_002628226.1, WP_002632364.1, WP_002622011.1, WP_002622359.1, WP_002622354.1, WP_043428721.1, WP_002622358.1, WP_002622356.1, WP_020917770.1, WP_002622355.1, WP_002622360.1, WP_002629949.1, WP_002631372.1